DTTP biosynthesis in Corynebacterium resistens DSM 45100

Class: Pyrimidine metabolism. Proteins placed by automatic annotation (unreviewed entries).

Member: thymidylate synthase (EC 2.1.1.45). Genes: thyA (CRES_0358, F8DXH6)
  dUMP + (6R)-5,10-methylene-5,6,7,8-tetrahydrofolate = 7,8-dihydrofolate + dTMP [RHEA:12104]
Member: thymidylate synthase (FAD) (EC 2.1.1.148). Genes: thyX (CRES_1224, F8DY21)
  dUMP + (6R)-5,10-methylene-5,6,7,8-tetrahydrofolate + NADPH + H(+) = dTMP + (6S)-5,6,7,8-tetrahydrofolate + NADP(+) [RHEA:29043]
